EMBL GEMs Robbsia andropogonis ICMP2807: Lipopolysaccharide Biosynthesis / Recycling
Organism: Robbsia andropogonis ICMP2807
59 reactions and 37 genes.
The model file names no subsystems; reactions are grouped by the subsystem or pathway that their identifiers have in BiGG, VMH, KEGG or MetaCyc, so a group may be only a fragment of its pathway.

1. 3-deoxy -D-manno-octulosonic -acid 8-phosphate synthase, EC 2.5.1.55
   D-Arabinose 5-phosphate + H2O + Phosphoenolpyruvate → 3-Deoxy-D-manno-octulosonate 8-phosphate + Phosphate  (cytosol)
   Genes: kdsA

2. 3-deoxy-manno-octulosonate-8-phosphatase, EC 3.1.3.45
   H2O + 3-Deoxy-D-manno-octulosonate 8-phosphate → 3-Deoxy-D-manno-2-octulosonate + Phosphate  (cytosol)
   Genes: WP_024902528.1

3. 3-deoxy-manno-octulosonate cytidylyltransferase, EC 2.7.7.38
   CTP + 3-Deoxy-D-manno-2-octulosonate → CMP-3-deoxy-D-manno-octulosonate + Diphosphate  (cytosol)
   Genes: WP_082102717.1

4. 3-deoxy-D-manno-octulosonic acid transferase, EC 2.4.99.12
   CMP-3-deoxy-D-manno-octulosonate + 2,3,2'3'-Tetrakis(beta-hydroxymyristoyl)-D-glucosaminyl-1,6-beta-D-glucosamine 1,4'-bisphosphate → CMP + H+ + KDO-lipid IV(A)  (cytosol)
   Genes: WP_051504192.1

5. 3-deoxy-D-manno-octulosonic acid transferase, EC 2.4.99.13
   CMP-3-deoxy-D-manno-octulosonate + KDO-lipid IV(A) → CMP + H+ + KDO(2)-lipid IV(A)  (cytosol)
   Genes: WP_051504192.1

6. Endotoxin Synthesis (lauroyl transferase), EC 2.3.1.241
   Dodecanoyl-ACP (n-C12:0ACP) + KDO(2)-lipid IV(A) → Acyl carrier protein + KDO(2)-lipid IV(A) with laurate  (cytosol)
   Genes: HWX86_RS13370

7. UDP-N-acetylglucosamine acyltransferase, EC 2.3.1.129
   (R)-3-Hydroxytetradecanoyl-[acyl-carrier protein] + UDP-N-acetyl-D-glucosamine ⇌ Acyl carrier protein + UDP-3-O-(3-hydroxytetradecanoyl)-N-acetylglucosamine  (cytosol)
   Genes: lpxA or (acpP and lpxA)

8. UDP-3-O-acetylglucosamine deacetylase, EC 3.5.1.108
   H2O + UDP-3-O-(3-hydroxytetradecanoyl)-N-acetylglucosamine → Acetate + UDP-3-O-(3-hydroxytetradecanoyl)-D-glucosamine  (cytosol)
   Genes: lpxC

9. UDP-3-O-(3-hydroxymyristoyl)glucosamine acyltransferase, EC 2.3.1.191
   (R)-3-Hydroxytetradecanoyl-[acyl-carrier protein] + UDP-3-O-(3-hydroxytetradecanoyl)-D-glucosamine → Acyl carrier protein + H+ + UDP-2,3-bis(3-hydroxytetradecanoyl)glucosamine  (cytosol)
   Genes: lpxD

10. Lipid A disaccaride synthase, EC 2.4.1.182
   2,3-Bis(3-hydroxytetradecanoyl)-beta-D-glucosaminyl 1-phosphate + UDP-2,3-bis(3-hydroxytetradecanoyl)glucosamine → H+ + Lipid A Disaccharide + UDP  (cytosol)
   Genes: lpxB

11. Tetraacyldisaccharide 4'kinase, EC 2.7.1.130
   ATP + Lipid A Disaccharide → ADP + H+ + 2,3,2'3'-Tetrakis(beta-hydroxymyristoyl)-D-glucosaminyl-1,6-beta-D-glucosamine 1,4'-bisphosphate  (cytosol)
   Genes: lpxK

12. UDP-sugar hydrolase, EC 3.6.1.54
   H2O + UDP-2,3-bis(3-hydroxytetradecanoyl)glucosamine → 2 H+ + 2,3-Bis(3-hydroxytetradecanoyl)-beta-D-glucosaminyl 1-phosphate + UMP  (cytosol)
   Genes: HWX86_RS04435

13. Endotoxin Synthesis (myristoyl transferase), EC 2.3.1.243
   KDO(2)-lipid IV(A) with laurate + Myristoyl-ACP (n-C14:0ACP) → Acyl carrier protein + KDO(2)-lipid (A)  (cytosol)

14. Heptosyltransferase I (LPS core synthesis), EC 2.4
   ADP-L-glycero-D-manno-heptose + KDO(2)-lipid (A) → ADP + H+ + Heptosyl-kdo2-lipidA  (cytosol)
   Genes: waaC or WP_082102960.1

15. Heptosyltransferase II (LPS core synthesis), EC 2
   ADP-L-glycero-D-manno-heptose + Heptosyl-kdo2-lipidA → ADP + H+ + Heptosyl-heptosyl-kdo2-lipidA  (cytosol)
   Genes: waaF

16. Glucosyltransferase (LPS core synthesis) (glucosyl-(1->4Hep1)-heptosyl-(1->3)-heptosyl-(1->5)-kdo2-lipidA)
   Heptosyl-heptosyl-kdo2-lipidA + UDPglucose → H+ + UDP + Glucosyl-heptosyl-heptosyl-kdo2-lipidA  (cytosol)
   Genes: HWX86_RS03145

17. Heptosyltransferase (LPS core synthesis) (heptosyl-(1->3Hep2)-glucosyl-(1->4Hep1)-heptosyl-(1->3)-heptosyl-(1->5)-kdo2-lipidA)
   ADP-L-glycero-D-manno-heptose + Glucosyl-heptosyl-heptosyl-kdo2-lipidA → ADP + H+ + Heptosyl-glucosyl-heptosyl-heptosyl-kdo2-lipidA  (cytosol)

18. Geobacter metallireucens modelified lipid A transport via ABC system (periplasm)
   ATP [cytosol] + H2O [cytosol] + Heptosyl-glucosyl-heptosyl-heptosyl-kdo2-lipidA [cytosol] → ADP [cytosol] + H+ [cytosol] + Phosphate [cytosol] + Heptosyl-glucosyl-heptosyl-heptosyl-kdo2-lipidA [periplasm]
   Genes: HWX86_RS00995

19. 4-amino-4-deoxy-L-arabinotransferase (LPS lipid A modification, periplasmic face of membrane))
   Undecaprenyl phosphate-4-amino-4-deoxy-L-arabinose + Heptosyl-glucosyl-heptosyl-heptosyl-kdo2-lipidA → Undecaprenyl phosphate + 4-Amino-4-deoxy-L-arabinose modified core oligosaccharide lipid A (G. metallireducens, variant 1)  (periplasm)
   Genes: WP_036011151.1

20. G. metallireducens core lipid A transport via ABC system (periplasm to extracellular)
   ATP [cytosol] + H2O [cytosol] + 4-Amino-4-deoxy-L-arabinose modified core oligosaccharide lipid A (G. metallireducens, variant 1) [periplasm] → ADP [cytosol] + H+ [cytosol] + Phosphate [cytosol] + 4-Amino-4-deoxy-L-arabinose modified core oligosaccharide lipid A (G. metallireducens, variant 1) [extracellular space]

21. Undecaprenyl phosphate transport (cytoplasm to periplasm)
   Undecaprenyl phosphate [periplasm] → Undecaprenyl phosphate [cytosol]

22. Undecaprenyl phosphate-L-Ara4FN transferase
   Undecaprenyl phosphate + Uridine 5''-diphospho-{beta}-4-deoxy-4-formamido-L-arabinose → Undecaprenyl phosphate-4-amino-4-formyl-L-arabinose + UDP  (cytosol)
   Genes: HWX86_RS06420 or HWX86_RS13450

23. Undecaprenyl phosphate-L-Ara4FN formylase
   H2O + Undecaprenyl phosphate-4-amino-4-formyl-L-arabinose → Formate + Undecaprenyl phosphate-4-amino-4-deoxy-L-arabinose  (cytosol)
   Genes: HWX86_RS06435

24. Transport (cytoplasm to periplasm)
   Undecaprenyl phosphate-4-amino-4-deoxy-L-arabinose [cytosol] → Undecaprenyl phosphate-4-amino-4-deoxy-L-arabinose [periplasm]

25. LPS heptose kinase I (LPS core synthesis)
   ATP + Heptosyl-heptosyl-kdo2-lipidA → ADP + H+ + Phospho-heptosyl-heptosyl-kdo2-lipidA  (cytosol)

26. Heptosyltransferase III (LPS core synthesis)
   ADP-L-glycero-D-manno-heptose + Phospho-heptosyl-heptosyl-kdo2-lipidA → ADP + H+ + Heptosyl-phospho-heptosyl-heptosyl-kdo2-lipidA  (cytosol)
   Genes: WP_024903593.1

27. LPS heptose kinase II (LPS core synthesis)
   ATP + Heptosyl-phospho-heptosyl-heptosyl-kdo2-lipidA → ADP + H+ + Phospho-heptosyl-phospho-heptosyl-heptosyl-kdo2-lipidA  (cytosol)

28. 3-deoxy-D-manno-octulosonic acid transferase III (LPS core biosynthesis)
   CMP-3-deoxy-D-manno-octulosonate + Phospho-heptosyl-phospho-heptosyl-heptosyl-kdo2-lipidA → CMP + H+ + Kdo-phospho-heptosyl-phospho-heptosyl-heptosyl-kdo2-lipidA  (cytosol)
   Genes: HWX86_RS13500

29. Rhamnosyltransferase I (LPS core biosynthesis)
   DTDP-L-rhamnose + Kdo-phospho-heptosyl-phospho-heptosyl-heptosyl-kdo2-lipidA → DTDP + H+ + Inner core oligosaccharide lipid A (E coli)  (cytosol)

30. Glucosyltransferase I (LPS core synthesis)
   Inner core oligosaccharide lipid A (E coli) + UDPglucose → Glucosyl-inner core oligosaccharide lipid A + H+ + UDP  (cytosol)
   Genes: WP_052738167.1

31. Galactosyltransferase I (LPS core synthesis)
   Glucosyl-inner core oligosaccharide lipid A + UDPglucose → Galactosyl-glucosyl-inner core oligosaccharide lipid A + H+ + UDP  (cytosol)
   Genes: WP_082102758.1

32. Glucosyltransferase II (LPS core synthesis)
   Galactosyl-glucosyl-inner core oligosaccharide lipid A + UDPglucose → Glucosyl-galactosyl-glucosyl-inner core oligosaccharide lipid A + H+ + UDP  (cytosol)

33. Glucosyltransferase III (LPS core synthesis)
   Glucosyl-galactosyl-glucosyl-inner core oligosaccharide lipid A + UDPglucose → Glucosyl-glucosyl-galactosyl-glucosyl-inner core oligosaccharide lipid A + H+ + UDP  (cytosol)

34. Heptosyltransferase IV (LPS core synthesis), EC 2.4.1.56
   ADP-L-glycero-D-manno-heptose + Glucosyl-glucosyl-galactosyl-glucosyl-inner core oligosaccharide lipid A → ADP + Core oligosaccharide lipid A + H+  (cytosol)

35. Core oligosaccharide lipid A transport via ABC system (periplasm)
   ATP [cytosol] + Core oligosaccharide lipid A [cytosol] + H2O [cytosol] → ADP [cytosol] + H+ [cytosol] + Phosphate [cytosol] + Core oligosaccharide lipid A [periplasm]
   Genes: msbA

36. O16 anitgen (x4) ligase (periplasm)
   Core oligosaccharide lipid A + (O16 antigen)x4 undecaprenyl diphosphate → H+ + (O16 antigen)x4 core oligosaccharide lipid A + Undecaprenyl diphosphate  (periplasm)

37. O16 antigen (x4) core oligosaccharide lipid A transport (periplasm to extracellular)
   (O16 antigen)x4 core oligosaccharide lipid A [periplasm] → (O16 antigen)x4 core oligosaccharide lipid A [extracellular space]

38. Lipid A transport via ABC system (periplasm)
   ATP [cytosol] + H2O [cytosol] + KDO(2)-lipid (A) [cytosol] → ADP [cytosol] + H+ [cytosol] + Phosphate [cytosol] + KDO(2)-lipid (A) [periplasm]
   Genes: HWX86_RS00995 or msbA

39. Lipid A transport via vector (periplasm to extracellular)
   KDO(2)-lipid (A) [periplasm] → KDO(2)-lipid (A) [extracellular space]

40. Endotoxin Synthesis (palmitoleoyl ACP)
   Cis-hexadec-9-enoyl-[acyl-carrier protein] (n-C16:1) + KDO(2)-lipid IV(A) → Acyl carrier protein + KDO(2)-lipid IV(A) with palmitoleoyl  (cytosol)
   Genes: HWX86_RS14080 or HWX86_RS13370

41. Endotoxin Synthesis (myristoyl transferase)
   KDO(2)-lipid IV(A) with palmitoleoyl + Myristoyl-ACP (n-C14:0ACP) → Acyl carrier protein + Cold adapted KDO(2)-lipid (A)  (cytosol)

42. Lipid (cold) A transport via ABC system (periplasm)
   ATP [cytosol] + H2O [cytosol] + Cold adapted KDO(2)-lipid (A) [cytosol] → ADP [cytosol] + H+ [cytosol] + Phosphate [cytosol] + Cold adapted KDO(2)-lipid (A) [periplasm]
   Genes: msbA

43. Cold lipid A transport via vector (periplasm to extracellular)
   Cold adapted KDO(2)-lipid (A) [periplasm] → Cold adapted KDO(2)-lipid (A) [extracellular space]

44. Rhamanosyl-N-acetylglucosamyl-undecaprenyl diphosphate O-acetyltransferase (LPS O16 antigen biosynthesis)
   Acetyl-CoA + Rhamanosyl-N-acetylglucosamyl-undecaprenyl diphosphate → O-acetyl-rhamanosyl-N-acetylglucosamyl-undecaprenyl diphosphate + CoA  (cytosol)
   Genes: WP_081764961.1

45. Glucosyltransferase I (LPS O16 antigen biosynthesis)
   O-acetyl-rhamanosyl-N-acetylglucosamyl-undecaprenyl diphosphate + UDPglucose → Glucosyl-O-acetyl-rhamanosyl-N-acetylglucosamyl-undecaprenyl diphosphate + H+ + UDP  (cytosol)

46. Galactofuranosyltransferase (LPS O16 antigen biosynthesis)
   Glucosyl-O-acetyl-rhamanosyl-N-acetylglucosamyl-undecaprenyl diphosphate + UDP-D-galacto-1,4-furanose → Galactofuranosyl-glucosyl-O-acetyl-rhamanosyl-N-acetylglucosamyl-undecaprenyl diphosphate + H+ + UDP  (cytosol)

47. Glucosyltransferase II (LPS O16 antigen biosynthesis)
   Galactofuranosyl-glucosyl-O-acetyl-rhamanosyl-N-acetylglucosamyl-undecaprenyl diphosphate + UDPglucose → H+ + O16 antigen undecaprenyl diphosphate + UDP  (cytosol)

48. O16 antigen (flippase, cytoplasm to periplasm)
   O16 antigen undecaprenyl diphosphate [cytosol] → O16 antigen undecaprenyl diphosphate [periplasm]
   Genes: HWX86_RS18795

49. O16 antigen polymerase (periplasm)
   2 O16 antigen undecaprenyl diphosphate → H+ + (O16 antigen)x2 undecaprenyl diphosphate + Undecaprenyl diphosphate  (periplasm)

50. O16 antigen polymerase (periplasm)
   (O16 antigen)x2 undecaprenyl diphosphate + O16 antigen undecaprenyl diphosphate → H+ + (O16 antigen)x3 undecaprenyl diphosphate + Undecaprenyl diphosphate  (periplasm)

51. O16 antigen polymerase (periplasm)
   (O16 antigen)x3 undecaprenyl diphosphate + O16 antigen undecaprenyl diphosphate → H+ + (O16 antigen)x4 undecaprenyl diphosphate + Undecaprenyl diphosphate  (periplasm)

52. Sedoheptulose 7-phosphate isomerase, EC 5.3.1.28
   Sedoheptulose 7-phosphate → D-Glycero-D-manno-heptose 7-phosphate  (cytosol)
   Genes: HWX86_RS13220 or HWX86_RS14865

53. D-glycero-D-manno-heptose 7-phosphate kinase
   ATP + D-Glycero-D-manno-heptose 7-phosphate → ADP + D-Glycero-D-manno-heptose 1,7-bisphosphate + H+  (cytosol)
   Genes: rfaE2 or rfaE1

54. D-glycero-D-manno-heptose 1,7-bisphosphate phosphatase
   D-Glycero-D-manno-heptose 1,7-bisphosphate + H2O → D-Glycero-D-manno-heptose 1-phosphate + Phosphate  (cytosol)

55. D-glycero-D-manno-hepose 1-phosphate adenyltransferase, EC 2.7.7.70
   ATP + D-Glycero-D-manno-heptose 1-phosphate + H+ → ADP-D-glycero-D-manno-heptose + Diphosphate  (cytosol)
   Genes: rfaE2 or rfaE1

56. ADP-D-glycero-D-manno-heptose epimerase, EC 5.1.3.20
   ADP-D-glycero-D-manno-heptose → ADP-L-glycero-D-manno-heptose  (cytosol)
   Genes: rfaD

57. UDP-glucuronate C-4'' decarboxylase, EC 1.1.1.305
   NAD+ + UDP-D-glucuronate → CO2 + NADH + UDP-4-keto-pyranose  (cytosol)
   Genes: HWX86_RS06430

58. UDP-4''-ketopentose:UDP-4-amino-4-deoxy-L-arabinose aminotransferase, EC 2.6.1.87
   L-Glutamate + UDP-4-keto-pyranose ⇌ 2-Oxoglutarate + Uridine 5''-diphospho-{beta}-4-deoxy-4-amino-L-arabinose  (cytosol)
   Genes: HWX86_RS06415

59. UDP-L-Ara4N formyltransferase, EC 2.1.2.13
   10-Formyltetrahydrofolate + Uridine 5''-diphospho-{beta}-4-deoxy-4-amino-L-arabinose → H+ + 5,6,7,8-Tetrahydrofolate + Uridine 5''-diphospho-{beta}-4-deoxy-4-formamido-L-arabinose  (cytosol)
   Genes: HWX86_RS06425

Genes: rfaD, msbA, HWX86_RS13370, HWX86_RS14080, WP_082102758.1, WP_052738167.1, HWX86_RS03145, HWX86_RS00995, rfaE2, rfaE1, waaC, WP_082102960.1, waaF, WP_024903593.1, WP_082102717.1, WP_024902528.1, kdsA, WP_036011151.1, lpxB, WP_051504192.1, HWX86_RS13500, WP_081764961.1, HWX86_RS18795, HWX86_RS13220, HWX86_RS14865, lpxK, lpxD, lpxA, acpP, HWX86_RS06430, HWX86_RS06415, lpxC, HWX86_RS06425, HWX86_RS06435, HWX86_RS06420, HWX86_RS13450, HWX86_RS04435